MapMan bin: Protein modification > acetylation > N-terminal acetylase (NatD)
Species: Miscanthus sinensis
Database: MapMan bin assignment (PLAZA 5.0)
Identifier: 18.2.4
Parent bin: Protein modification > acetylation

Genes assigned to this bin (2):
- Misin08G294200
- Misin08G294600
